Carbohydrate-active enzymes of one genome, by CAZy family (locus or protein name [GenBank protein]).
Glycoside Hydrolases (GH) in 49 proteins; GlycosylTransferases (GT) in 65 proteins; Carbohydrate Esterases (CE) in 7 proteins; Carbohydrate-Binding Modules (CBM) in 6 proteins

GH1 (3): BDC11063_66650 [BFD22315.1]; BDC11063_13820 [BFD17032.1]; BDC11063_50420 [BFD20692.1]
GH3 (2): BDC11063_81120 [BFD23762.1]; BDC11063_51440 (NagZ) [BFD20794.1]
GH5 (1): BDC11063_34980 [BFD19148.1]
GH10 (1): BDC11063_22720 [BFD17922.1]
GH12 (2): BDC11063_19490 [BFD17599.1]; BDC11063_16670 [BFD17317.1]
GH13 (6): BDC11063_08980 [BFD16548.1]; BDC11063_72000 (TreY) [BFD22850.1]; BDC11063_71950 [BFD22845.1]; BDC11063_71960 (TreS) [BFD22846.1]; BDC11063_87980 [BFD24448.1]; BDC11063_08970 [BFD16547.1]
GH15 (1): BDC11063_71930 [BFD22843.1]
GH16 (1): BDC11063_13810 [BFD17031.1]
GH17 (1): BDC11063_49860 [BFD20636.1]
GH17+GT2 (1): BDC11063_49880 (fragment) [BFD20638.1]
GH23 (9): BDC11063_00360 (fragment) [BFD15686.1]; BDC11063_70800 [BFD22730.1]; BDC11063_28260 [BFD18476.1]; BDC11063_55840 [BFD21234.1]; BDC11063_41740 (fragment) [BFD19824.1]; BDC11063_59860 [BFD21636.1]; BDC11063_21530 [BFD17803.1]; BDC11063_51600 [BFD20810.1]; BDC11063_55190 [BFD21169.1]
GH28 (1): BDC11063_19700 [BFD17620.1]
GH39 (1): BDC11063_24710 [BFD18121.1]
GH50 (1): BDC11063_50400 (fragment) [BFD20690.1]
GH77 (1): BDC11063_71940 (MalQ) [BFD22844.1]
GH79 (1): BDC11063_72340 [BFD22884.1]
GH102 (1): BDC11063_06510 [BFD16301.1]
GH103 (7): BDC11063_78120 [BFD23462.1]; BDC11063_71130 [BFD22763.1]; BDC11063_25440 [BFD18194.1]; BDC11063_39930 [BFD19643.1]; BDC11063_51130 [BFD20763.1]; BDC11063_46900 [BFD20340.1]; BDC11063_15220 [BFD17172.1]
GH130 (1): BDC11063_55880 [BFD21238.1]
GH176 (1): BDC11063_28770 [BFD18527.1]
GHnc (3): BDC11063_81910 [BFD23841.1]; BDC11063_24660 [BFD18116.1]; BDC11063_72900 [BFD22940.1]
GT1 (1): BDC11063_28100 [BFD18460.1]
GT2 (12): BDC11063_64840 [BFD22134.1]; BDC11063_64630 [BFD22113.1]; BDC11063_80190 [BFD23669.1]; BDC11063_58970 [BFD21547.1]; BDC11063_32350 [BFD18885.1]; BDC11063_71340 [BFD22784.1]; BDC11063_47600 [BFD20410.1]; BDC11063_80690 [BFD23719.1]; BDC11063_80680 [BFD23718.1]; BDC11063_25460 [BFD18196.1]; BDC11063_90190 [BFD24669.1]; BDC11063_61100 [BFD21760.1]
GT4 (23): BDC11063_64050 [BFD22055.1]; BDC11063_85860 [BFD24236.1]; BDC11063_24670 [BFD18117.1]; BDC11063_68030 (fragment) [BFD22453.1]; BDC11063_67920 (fragment) [BFD22442.1]; BDC11063_55900 [BFD21240.1]; BDC11063_37760 (fragment) [BFD19426.1]; BDC11063_46190 [BFD20269.1]; BDC11063_24740 [BFD18124.1]; BDC11063_56710 [BFD21321.1]; BDC11063_37750 [BFD19425.1]; BDC11063_64110 [BFD22061.1]; BDC11063_63820 [BFD22032.1]; BDC11063_34920 [BFD19142.1]; BDC11063_54290 [BFD21079.1]; BDC11063_24690 [BFD18119.1]; BDC11063_81430 [BFD23793.1]; BDC11063_64870 [BFD22137.1]; BDC11063_46210 [BFD20271.1]; BDC11063_24730 [BFD18123.1]; BDC11063_70610 [BFD22711.1]; BDC11063_24700 [BFD18120.1]; BDC11063_28750 [BFD18525.1]
GT5 (2): BDC11063_68720 (Glga_2) [BFD22522.1]; BDC11063_29010 (Glga_1) (fragment) [BFD18551.1]
GT9 (1): BDC11063_64100 (WaaF) [BFD22060.1]
GT19 (1): BDC11063_52960 (LpxB) [BFD20946.1]
GT20 (1): BDC11063_03200 [BFD15970.1]
GT23 (1): BDC11063_20000 (fragment) [BFD17650.1]
GT26 (1): BDC11063_80720 [BFD23722.1]
GT28 (1): BDC11063_70270 (MurG) [BFD22677.1]
GT30 (1): BDC11063_80070 [BFD23657.1]
GT32 (1): BDC11063_05010 [BFD16151.1]
GT35 (1): BDC11063_85590 [BFD24209.1]
GT39 (1): BDC11063_25060 [BFD18156.1]
GT41 (4): BDC11063_47700 [BFD20420.1]; BDC11063_60940 [BFD21744.1]; BDC11063_47710 [BFD20421.1]; BDC11063_47690 [BFD20419.1]
GT51 (5): BDC11063_47570 (PbpC) [BFD20407.1]; BDC11063_32250 [BFD18875.1]; BDC11063_46120 [BFD20262.1]; BDC11063_09070 [BFD16557.1]; BDC11063_09430 (MtgA) [BFD16593.1]
GT119 (1): BDC11063_70280 [BFD22678.1]
GT121 (3): BDC11063_37820 [BFD19432.1]; BDC11063_46180 [BFD20268.1]; BDC11063_64070 [BFD22057.1]
GTnc (3): BDC11063_26180 [BFD18268.1]; BDC11063_64830 [BFD22133.1]; BDC11063_31840 [BFD18834.1]
CE4 (5): BDC11063_66510 (PuuE) [BFD22301.1]; BDC11063_44370 [BFD20087.1]; BDC11063_57080 [BFD21358.1]; BDC11063_05710 [BFD16221.1]; BDC11063_57090 [BFD21359.1]
CE8 (1): BDC11063_19710 [BFD17621.1]
CE11 (1): BDC11063_70190 (LpxC) (fragment) [BFD22669.1]
CBM48+GH13 (3): BDC11063_71990 (TreZ) (fragment) [BFD22849.1]; BDC11063_71970 (GlgB) [BFD22847.1]; BDC11063_71980 (GlgX) [BFD22848.1]
CBM50 (1): BDC11063_03590 [BFD16009.1]
CBM50+CBM50 (1): BDC11063_51330 [BFD20783.1]
CBMnc (1): BDC11063_80530 [BFD23703.1]

Name of this entry: Bradyrhizobium diazoefficiens KG2-73.